Cholesterol metabolism in Malurus elegans

Class: Steroid metabolism. Proteins placed by automatic annotation (unreviewed entries).

Member: galactosylceramidase (EC 3.2.1.46); glucosylceramidase (EC 3.2.1.45). Genes: Gba_2 (MALELE_R01439, A0A7K6GRV9)
  cholesteryl 3-beta-D-glucoside + H2O = cholesterol + D-glucose [RHEA:11956]
  a beta-D-galactosyl-(1<->1')-N-acylsphing-4-enine + H2O = D-galactose + an N-acylsphing-4-enine [RHEA:14297]
  a beta-D-galactosyl-(1<->1')-N-acylsphing-4-enine + cholesterol = cholesteryl 3-beta-D-galactoside + an N-acylsphing-4-enine [RHEA:70235]
  beta-D-glucosyl-N-(9Z-octadecenoyl)-sphing-4E-enine + cholesterol = N-(9Z-octadecenoyl)-sphing-4-enine + cholesteryl 3-beta-D-glucoside [RHEA:58324]
  1-(beta-D-galactosyl)-N-dodecanoylsphing-4-enine + cholesterol = cholesteryl 3-beta-D-galactoside + N-dodecanoylsphing-4-enine [RHEA:70255]
  a beta-D-glucosyl-(1<->1')-N-acylsphing-4-enine + cholesterol = cholesteryl 3-beta-D-glucoside + an N-acylsphing-4-enine [RHEA:58264]
  a beta-D-glucosyl-(1<->1')-N-acylsphing-4-enine + H2O = an N-acylsphing-4-enine + D-glucose [RHEA:13269]
  a beta-D-xylosyl-(1<->1')-N-acylsphing-4-enine + cholesterol = cholesteryl 3-beta-D-xyloside + an N-acylsphing-4-enine [RHEA:70239]
  beta-D-glucosyl-N-dodecanoylsphing-4-enine + cholesterol = N-dodecanoylsphing-4-enine + cholesteryl 3-beta-D-glucoside [RHEA:70307]
  beta-D-glucosyl-N-octanoylsphing-4E-enine + cholesterol = N-octanoylsphing-4-enine + cholesteryl 3-beta-D-glucoside [RHEA:70303]
  beta-D-glucosyl-(1<->1')-N-(15Z-tetracosenoyl)-sphing-4-enine + cholesterol = N-(15Z-tetracosenoyl)-sphing-4-enine + cholesteryl 3-beta-D-glucoside [RHEA:70315]
  beta-D-glucosyl-(1<->1)-N-octadecanoylsphing-4-enine + cholesterol = cholesteryl 3-beta-D-glucoside + N-octadecanoylsphing-4-enine [RHEA:70311]
  beta-D-xylosyl-(1<->1')-N-(9Z-octadecenoyl)-sphing-4-enine + cholesterol = cholesteryl 3-beta-D-xyloside + N-(9Z-octadecenoyl)-sphing-4-enine [RHEA:70251]
Member: glucosylceramidase (EC 3.2.1.45); galactosylceramidase (EC 3.2.1.46). Genes: Gba_0 (MALELE_R09727, A0A7K6GPZ1)
  cholesteryl 3-beta-D-glucoside + H2O = cholesterol + D-glucose [RHEA:11956]
  1-(beta-D-galactosyl)-N-dodecanoylsphing-4-enine + cholesterol = cholesteryl 3-beta-D-galactoside + N-dodecanoylsphing-4-enine [RHEA:70255]
  a beta-D-galactosyl-(1<->1')-N-acylsphing-4-enine + cholesterol = cholesteryl 3-beta-D-galactoside + an N-acylsphing-4-enine [RHEA:70235]
  beta-D-glucosyl-N-(9Z-octadecenoyl)-sphing-4E-enine + cholesterol = N-(9Z-octadecenoyl)-sphing-4-enine + cholesteryl 3-beta-D-glucoside [RHEA:58324]
  a beta-D-glucosyl-(1<->1')-N-acylsphing-4-enine + H2O = an N-acylsphing-4-enine + D-glucose [RHEA:13269]
  a beta-D-glucosyl-(1<->1')-N-acylsphing-4-enine + cholesterol = cholesteryl 3-beta-D-glucoside + an N-acylsphing-4-enine [RHEA:58264]
  a beta-D-galactosyl-(1<->1')-N-acylsphing-4-enine + H2O = D-galactose + an N-acylsphing-4-enine [RHEA:14297]
  beta-D-glucosyl-N-dodecanoylsphing-4-enine + cholesterol = N-dodecanoylsphing-4-enine + cholesteryl 3-beta-D-glucoside [RHEA:70307]
  beta-D-glucosyl-N-octanoylsphing-4E-enine + cholesterol = N-octanoylsphing-4-enine + cholesteryl 3-beta-D-glucoside [RHEA:70303]
  beta-D-glucosyl-(1<->1')-N-(15Z-tetracosenoyl)-sphing-4-enine + cholesterol = N-(15Z-tetracosenoyl)-sphing-4-enine + cholesteryl 3-beta-D-glucoside [RHEA:70315]
  beta-D-xylosyl-(1<->1')-N-(9Z-octadecenoyl)-sphing-4-enine + cholesterol = cholesteryl 3-beta-D-xyloside + N-(9Z-octadecenoyl)-sphing-4-enine [RHEA:70251]
  beta-D-glucosyl-(1<->1)-N-octadecanoylsphing-4-enine + cholesterol = cholesteryl 3-beta-D-glucoside + N-octadecanoylsphing-4-enine [RHEA:70311]
  a beta-D-xylosyl-(1<->1')-N-acylsphing-4-enine + cholesterol = cholesteryl 3-beta-D-xyloside + an N-acylsphing-4-enine [RHEA:70239]
Member: glucosylceramidase (EC 3.2.1.45); galactosylceramidase (EC 3.2.1.46). Genes: Gba_3 (MALELE_R09684, A0A7K6H9U9)
  a beta-D-glucosyl-(1<->1')-N-acylsphing-4-enine + H2O = an N-acylsphing-4-enine + D-glucose [RHEA:13269]
  cholesteryl 3-beta-D-glucoside + H2O = cholesterol + D-glucose [RHEA:11956]
  a beta-D-galactosyl-(1<->1')-N-acylsphing-4-enine + H2O = D-galactose + an N-acylsphing-4-enine [RHEA:14297]
  1-(beta-D-galactosyl)-N-dodecanoylsphing-4-enine + cholesterol = cholesteryl 3-beta-D-galactoside + N-dodecanoylsphing-4-enine [RHEA:70255]
  beta-D-glucosyl-N-(9Z-octadecenoyl)-sphing-4E-enine + cholesterol = N-(9Z-octadecenoyl)-sphing-4-enine + cholesteryl 3-beta-D-glucoside [RHEA:58324]
  a beta-D-galactosyl-(1<->1')-N-acylsphing-4-enine + cholesterol = cholesteryl 3-beta-D-galactoside + an N-acylsphing-4-enine [RHEA:70235]
  a beta-D-glucosyl-(1<->1')-N-acylsphing-4-enine + cholesterol = cholesteryl 3-beta-D-glucoside + an N-acylsphing-4-enine [RHEA:58264]
  a beta-D-xylosyl-(1<->1')-N-acylsphing-4-enine + cholesterol = cholesteryl 3-beta-D-xyloside + an N-acylsphing-4-enine [RHEA:70239]
  beta-D-glucosyl-N-octanoylsphing-4E-enine + cholesterol = N-octanoylsphing-4-enine + cholesteryl 3-beta-D-glucoside [RHEA:70303]
  beta-D-glucosyl-(1<->1')-N-(15Z-tetracosenoyl)-sphing-4-enine + cholesterol = N-(15Z-tetracosenoyl)-sphing-4-enine + cholesteryl 3-beta-D-glucoside [RHEA:70315]
  beta-D-glucosyl-N-dodecanoylsphing-4-enine + cholesterol = N-dodecanoylsphing-4-enine + cholesteryl 3-beta-D-glucoside [RHEA:70307]
  beta-D-glucosyl-(1<->1)-N-octadecanoylsphing-4-enine + cholesterol = cholesteryl 3-beta-D-glucoside + N-octadecanoylsphing-4-enine [RHEA:70311]
  beta-D-xylosyl-(1<->1')-N-(9Z-octadecenoyl)-sphing-4-enine + cholesterol = cholesteryl 3-beta-D-xyloside + N-(9Z-octadecenoyl)-sphing-4-enine [RHEA:70251]
Member: adrenodoxin-NADP(+) reductase (EC 1.18.1.6). Genes: Fdxr (MALELE_R09498, A0A7K6H100)
  2 reduced [adrenodoxin] + NADP(+) + H(+) = 2 oxidized [adrenodoxin] + NADPH [RHEA:42312]
Member: glucosylceramidase (EC 3.2.1.45); galactosylceramidase (EC 3.2.1.46). Genes: Gba_1 (MALELE_R09728, A0A7K6GPY6)
  beta-D-glucosyl-N-(9Z-octadecenoyl)-sphing-4E-enine + cholesterol = N-(9Z-octadecenoyl)-sphing-4-enine + cholesteryl 3-beta-D-glucoside [RHEA:58324]
  1-(beta-D-galactosyl)-N-dodecanoylsphing-4-enine + cholesterol = cholesteryl 3-beta-D-galactoside + N-dodecanoylsphing-4-enine [RHEA:70255]
  a beta-D-galactosyl-(1<->1')-N-acylsphing-4-enine + cholesterol = cholesteryl 3-beta-D-galactoside + an N-acylsphing-4-enine [RHEA:70235]
  a beta-D-glucosyl-(1<->1')-N-acylsphing-4-enine + cholesterol = cholesteryl 3-beta-D-glucoside + an N-acylsphing-4-enine [RHEA:58264]
  cholesteryl 3-beta-D-glucoside + H2O = cholesterol + D-glucose [RHEA:11956]
  a beta-D-glucosyl-(1<->1')-N-acylsphing-4-enine + H2O = an N-acylsphing-4-enine + D-glucose [RHEA:13269]
  a beta-D-galactosyl-(1<->1')-N-acylsphing-4-enine + H2O = D-galactose + an N-acylsphing-4-enine [RHEA:14297]
  beta-D-glucosyl-N-octanoylsphing-4E-enine + cholesterol = N-octanoylsphing-4-enine + cholesteryl 3-beta-D-glucoside [RHEA:70303]
  beta-D-glucosyl-(1<->1')-N-(15Z-tetracosenoyl)-sphing-4-enine + cholesterol = N-(15Z-tetracosenoyl)-sphing-4-enine + cholesteryl 3-beta-D-glucoside [RHEA:70315]
  beta-D-glucosyl-(1<->1)-N-octadecanoylsphing-4-enine + cholesterol = cholesteryl 3-beta-D-glucoside + N-octadecanoylsphing-4-enine [RHEA:70311]
  beta-D-xylosyl-(1<->1')-N-(9Z-octadecenoyl)-sphing-4-enine + cholesterol = cholesteryl 3-beta-D-xyloside + N-(9Z-octadecenoyl)-sphing-4-enine [RHEA:70251]
  a beta-D-xylosyl-(1<->1')-N-acylsphing-4-enine + cholesterol = cholesteryl 3-beta-D-xyloside + an N-acylsphing-4-enine [RHEA:70239]
  beta-D-glucosyl-N-dodecanoylsphing-4-enine + cholesterol = N-dodecanoylsphing-4-enine + cholesteryl 3-beta-D-glucoside [RHEA:70307]
Member: glucosylceramidase (EC 3.2.1.45); galactosylceramidase (EC 3.2.1.46). Genes: Gba_4 (MALELE_R09609, A0A7K6H9L1)
  1-(beta-D-galactosyl)-N-dodecanoylsphing-4-enine + cholesterol = cholesteryl 3-beta-D-galactoside + N-dodecanoylsphing-4-enine [RHEA:70255]
  a beta-D-galactosyl-(1<->1')-N-acylsphing-4-enine + cholesterol = cholesteryl 3-beta-D-galactoside + an N-acylsphing-4-enine [RHEA:70235]
  beta-D-glucosyl-N-(9Z-octadecenoyl)-sphing-4E-enine + cholesterol = N-(9Z-octadecenoyl)-sphing-4-enine + cholesteryl 3-beta-D-glucoside [RHEA:58324]
  cholesteryl 3-beta-D-glucoside + H2O = cholesterol + D-glucose [RHEA:11956]
  a beta-D-glucosyl-(1<->1')-N-acylsphing-4-enine + H2O = an N-acylsphing-4-enine + D-glucose [RHEA:13269]
  a beta-D-galactosyl-(1<->1')-N-acylsphing-4-enine + H2O = D-galactose + an N-acylsphing-4-enine [RHEA:14297]
  a beta-D-glucosyl-(1<->1')-N-acylsphing-4-enine + cholesterol = cholesteryl 3-beta-D-glucoside + an N-acylsphing-4-enine [RHEA:58264]
  beta-D-xylosyl-(1<->1')-N-(9Z-octadecenoyl)-sphing-4-enine + cholesterol = cholesteryl 3-beta-D-xyloside + N-(9Z-octadecenoyl)-sphing-4-enine [RHEA:70251]
  beta-D-glucosyl-(1<->1)-N-octadecanoylsphing-4-enine + cholesterol = cholesteryl 3-beta-D-glucoside + N-octadecanoylsphing-4-enine [RHEA:70311]
  beta-D-glucosyl-N-octanoylsphing-4E-enine + cholesterol = N-octanoylsphing-4-enine + cholesteryl 3-beta-D-glucoside [RHEA:70303]
  beta-D-glucosyl-(1<->1')-N-(15Z-tetracosenoyl)-sphing-4-enine + cholesterol = N-(15Z-tetracosenoyl)-sphing-4-enine + cholesteryl 3-beta-D-glucoside [RHEA:70315]
  beta-D-glucosyl-N-dodecanoylsphing-4-enine + cholesterol = N-dodecanoylsphing-4-enine + cholesteryl 3-beta-D-glucoside [RHEA:70307]
  a beta-D-xylosyl-(1<->1')-N-acylsphing-4-enine + cholesterol = cholesteryl 3-beta-D-xyloside + an N-acylsphing-4-enine [RHEA:70239]
Other members. Genes: Star (MALELE_R08438, A0A7K6H8H7)
